Epstein-Barr virus infection - Callithrix jacchus (white-tufted-ear marmoset)
KEGG pathway cjc05169
Organism: Callithrix jacchus (white-tufted-ear marmoset) (Eukaryotes > Animals > Mammals > Primates)
Derived from the reference map by orthology, which does not show that the pathway is active here.
Class: Human Diseases > Infectious disease: viral

Epstein-Barr virus (EBV) is a gamma-herpes virus that widely infects human populations predominantly at an early age but remains mostly asymptomatic. EBV has been linked to a wide spectrum of human malignancies, including nasopharyngeal carcinoma and other hematologic cancers, like Hodgkin's lymphoma, Burkitt's lymphoma (BL), B-cell immunoblastic lymphoma in HIV patients, and posttransplant-associated lymphoproliferative diseases.  EBV has the unique ability to establish life-long latent infection in primary human B lymphocytes. During latent infection, EBV expresses a small subset of genes, including 6 nuclear antigens (EBNA-1, -2, -3A, -3B, -3C, and -LP), 3 latent membrane proteins (LMP-1, -2A, and -2B), 2 small noncoding RNAs (EBER-1 and 2). On the basis of these latent gene expression, three different latency patterns associated with the types of cancers are recognized.

Interactions and regulation (reference wiring, genes placed by orthology):
  Key: -> activation, -| inhibition, => induced expression, =| repressed expression, --- binding, -+- dissociation, ..> indirect effect, -/- lost interaction, ... state change.
  TLR2 -> MYD88
  MYD88 -> IRAK4/IRAK1
  IRAK4/IRAK1 -> TAB1/TAB2
  NFKB1/RELA -+- NFKBIB/NFKBIA/NFKBIE
  NFKB1/RELA => TNF; IL6
  FAS -> FADD
  FADD -> CASP8
  CASP8 -> CASP3; BID
  BID -> BAX/BAK1
  BAX/BAK1 -> CYCS group (CYCS, 108593648 [CYC], 108593819 [CYC], 108593835 [CYC], 108588095 [CYC], 100406761 [CYC], 100413276 [CYC], 108591937 [CYC], 108592162 [CYC], 108591932 [CYC]) (indirect effect)
  CYCS group -> APAF1
  APAF1 -> CASP9
  CASP9 -> CASP3
  EIF2AK2 -> FADD
  RIGI -> MAVS
  MAVS -> the complex of TRAF6 + MAP3K7 + TAB1/TAB2; TRAF3
  the complex of TRAF6 + MAP3K7 + TAB1/TAB2 -> IKBKB/IKBKG (phosphorylation)
  IKBKB/IKBKG phosphorylates NFKBIB/NFKBIA/NFKBIE
  TRAF3 -> the complex of TBK1 + IKBKE
  the complex of TBK1 + IKBKE -> IRF7; IRF3 (phosphorylation)
  IRF3 => LOC100414516 group (LOC100414516, LOC100390201, LOC100406098, LOC100406466, LOC100387372, LOC103793369, LOC128928158, LOC128932203); IFNB1
  IRF7 => LOC100414516 group; IFNB1
  IFNB1 group (IFNB1, LOC100414516, LOC100390201, LOC100406098, LOC100406466, LOC100387372, LOC103793369, LOC128928158, LOC128932203) -> IFNAR1/IFNAR2
  IFNAR1/IFNAR2 -> JAK1; TYK2
  JAK1 -> the complex of STAT1 + STAT2
  the complex of STAT1 + STAT2 => EIF2AK2; OAS1/OAS3/OAS2; IRF7; CXCL10; ISG15
  TYK2 -> the complex of STAT1 + STAT2
  the complex of TAP1/TAP2 + TAPBP --- the complex of PDIA3 + CALR
  the complex of PDIA3 + CALR --- CAJA-E group (CAJA-E, 100406240 [MHC1], 100398361 [MHC1], 100405128 [MHC1], 100399078 [MHC1], 100411069 [MHC1], 100388209 [MHC1], 118151094 [MHC1])
  CAJA-E group --- B2M
  the complex of SIN3A + SAP30L/SAP30 + CIRSR + NCOR2 + HDAC2/HDAC1/100401228 [HDAC1_2] -| RBPJL/RBPJ
  RBPJL/RBPJ => CR2; HES1; FCER2; RUNX3; MYC
  USP7 -> TP53
  TP53 => CDKN1A; GADD45B/GADD45G/GADD45A; BAX; BAK1; DDB2; POLK
  TRAF3/TRAF5 -> PIK3CA group (PIK3CA, PIK3CB, PIK3CD, PIK3R2, PIK3R1, PIK3R3); MAP3K14 (indirect effect)
  PIK3CA group -> Phosphatidylinositol-3,4,5-trisphosphate
  Phosphatidylinositol-3,4,5-trisphosphate -> AKT1/AKT3/AKT2
  RELB/NFKB2 => FCER2; ENTPD8/ENTPD3; CD40; CD44; ITGAL; CD58; ICAM1; VIM; TNFAIP3; BCL2
  NFKB1/RELA => FCER2; ENTPD8/ENTPD3; CD40; CD44; ITGAL; CD58; ICAM1; VIM; TNFAIP3; BCL2
  MDM2/LOC100396301 -| TP53 (ubiquitination)
  TRADD -> MAP3K14 (indirect effect)
  TRADD -> the complex of TRAF6 + TAB1/TAB2 + MAP3K7; the complex of TRAF2 + RIPK1
  the complex of TRAF2 + RIPK1 -> MAP2K3/MAP2K6
  MAP2K3/MAP2K6 -> MAPK11 group (MAPK11, MAPK12, MAPK14, MAPK13) (phosphorylation)
  MAPK11 group -> JUN (phosphorylation)
  JUN => FCER2; ENTPD8/ENTPD3; CD40; CD44; ITGAL; CD58; ICAM1; VIM; TNFAIP3; BCL2
  MAP3K7 -> IKBKB/IKBKG; MAP2K4/MAP2K7 (phosphorylation)
  MAP2K4/MAP2K7 -> MAPK8/MAPK9/MAPK10 (phosphorylation)
  MAPK8/MAPK9/MAPK10 -> JUN (phosphorylation)
  NEDD4 -| LYN; SYK (ubiquitination)
  SYK -> PIK3CA group
  PIK3CA group -> RAC1/100895294 [RAC1]
  LYN -> PIK3CA group
  JAK3 -> the complex of STAT1 + STAT3
  SKP2 -| CDKN1B (ubiquitination)
  CDKN1B -| the complex of CDK4/CDK6 + CCND1/CCND2/CCND3; the complex of CDK2 + CCNA2 group (CCNA2, CCNA1, CCNE1, CCNE2)
  the complex of CDK2 + CCNA2 group phosphorylates RB1
  RB1 -+- E2F1/E2F2/E2F3
  the complex of CDK4/CDK6 + CCND1/CCND2/CCND3 phosphorylates RB1
  CDKN1A -| the complex of CDK4/CDK6 + CCND1/CCND2/CCND3; the complex of CDK2 + CCNA2 group
  SKP2 -> RB1 (ubiquitination)
  LOC103793556 -> LYN; SYK
  SYK -> the complex of BTK + BLNK
  SYK -> SYK (indirect effect)
  the complex of BTK + BLNK -> PLCG2
  PLCG2 -> D-myo-Inositol 1,4,5-trisphosphate
  LYN -> the complex of BTK + BLNK
  LYN -> LYN (indirect effect)

Genes:
  CR2 (108587696): complement receptor type 2 isoform X2 [K04012]
  CD19 (100402637): B-lymphocyte antigen CD19 precursor [K06465]
  CAJA-DRB1 (100386155): HLA class II histocompatibility antigen, DRB1-13 beta chain-like precursor [K06752]
  100397732: MHC class II antigen [K06752]
  100386865: MHC class II antigen [K06752]
  100387227: MHC class II antigen [K06752]
  100405222: MHC class II antigen [K06752]
  100411388: MHC class II antigen [K06752]
  CAJA-DMB (100412691): HLA class II histocompatibility antigen, DM beta chain isoform X1 [K06752]
  CAJA-DOA (100408132): HLA class II histocompatibility antigen, DO alpha chain [K06752]
  CAJA-DPB1 (100408503): HLA class II histocompatibility antigen, DP beta 1 chain isoform X3 [K06752]
  CAJA-DMA (100407771): HLA class II histocompatibility antigen, DM alpha chain [K06752]
  CAJA-DPA1 (100413648): HLA class II histocompatibility antigen, DP alpha 1 chain [K06752]
  CAJA-DRA (100385427): HLA class II histocompatibility antigen, DR alpha chain precursor [K06752]
  128931734: MHC class II antigen [K06752]
  TLR2 (100404611): toll-like receptor 2 [K10159]
  MYD88 (100413151): myeloid differentiation primary response protein MyD88 isoform X1 [K04729]
  IRAK4 (100402978): interleukin-1 receptor-associated kinase 4 isoform X3 [K04733; EC 2.7.11.1]
  IRAK1 (100414273): interleukin-1 receptor-associated kinase 1 isoform X1 [K04730; EC 2.7.11.1]
  TRAF6 (100395364): TNF receptor-associated factor 6 isoform X2 [K03175; EC 2.3.2.27]
  TAB1 (100398947): TGF-beta-activated kinase 1 and MAP3K7-binding protein 1 [K04403]
  TAB2 (100414129): TGF-beta-activated kinase 1 and MAP3K7-binding protein 2 isoform X1 [K04404]
  MAP3K7 (100403175): mitogen-activated protein kinase kinase kinase 7 isoform X1 [K04427; EC 2.7.11.25]
  IKBKB (100393096): inhibitor of nuclear factor kappa-B kinase subunit beta isoform X2 [K07209; EC 2.7.11.10]
  IKBKG (100390258): NF-kappa-B essential modulator isoform X1 [K07210]
  NFKBIA (100402266): NF-kappa-B inhibitor alpha [K04734]
  NFKB1 (100415321): nuclear factor NF-kappa-B p105 subunit isoform X1 [K02580]
  RELA (100388493): transcription factor p65 isoform X1 [K04735]
  TNF (100397484): tumor necrosis factor [K03156]
  IL6 (100393440): interleukin-6 precursor [K05405]
  RIGI (100408692): antiviral innate immune response receptor RIG-I [K12646; EC 5.6.2.6]
  MAVS (100410549): mitochondrial antiviral-signaling protein isoform X1 [K12648]
  TRAF3 (100387401): TNF receptor-associated factor 3 isoform X1 [K03174]
  TBK1 (100399701): serine/threonine-protein kinase TBK1 isoform X6 [K05410; EC 2.7.11.10]
  IKBKE (100392518): inhibitor of nuclear factor kappa-B kinase subunit epsilon isoform X1 [K07211; EC 2.7.11.10]
  IRF7 (100405036): interferon regulatory factor 7 isoform X1 [K09447]
  IRF3 (100414132): interferon regulatory factor 3 isoform X4 [K05411]
  LOC100414516 (100414516): interferon alpha-1/13-like [K05414]
  LOC100390201 (100390201): interferon alpha-5-like [K05414]
  LOC100406098 (100406098): interferon alpha-5-like [K05414]
  LOC100406466 (100406466): interferon alpha-14 [K05414]
  LOC100387372 (100387372): interferon alpha-5-like [K05414]
  LOC103793369 (103793369): interferon alpha-5-like [K05414]
  LOC128928158 (128928158): interferon alpha-14-like [K05414]
  LOC128932203 (128932203): interferon alpha-5-like [K05414]
  IFNB1 (100388391): interferon beta [K05415]
  IFNAR1 (100410306): interferon alpha/beta receptor 1 isoform X1 [K05130]
  IFNAR2 (128928024): interferon alpha/beta receptor 2 isoform X2 [K05131]
  JAK1 (100385835): tyrosine-protein kinase JAK1 isoform X1 [K11217; EC 2.7.10.2]
  TYK2 (100405583): non-receptor tyrosine-protein kinase TYK2 isoform X1 [K11219; EC 2.7.10.2]
  STAT1 (100401630): signal transducer and activator of transcription 1-alpha/beta [K11220]
  STAT2 (100393190): signal transducer and activator of transcription 2 isoform X1 [K11221]
  EIF2AK2 (100399251): interferon-induced, double-stranded RNA-activated protein kinase isoform X1 [K16195; EC 2.7.11.1]
  OAS1 (100385368): 2'-5'-oligoadenylate synthase 1 isoform X1 [K14216; EC 2.7.7.84]
  OAS3 (100392459): 2'-5'-oligoadenylate synthase 3 isoform X1 [K14216; EC 2.7.7.84]
  OAS2 (103795420): 2'-5'-oligoadenylate synthase 2 isoform X2 [K14216; EC 2.7.7.84]
  CXCL10 (100894965): C-X-C motif chemokine 10 [K12671]
  ISG15 (100384985): ubiquitin-like protein ISG15 [K12159]
  FAS (100397803): tumor necrosis factor receptor superfamily member 6 precursor [K04390]
  FADD (100410616): FAS-associated death domain protein [K02373]
  CASP8 (100395220): caspase-8 isoform X1 [K04398; EC 3.4.22.61]
  BID (100403496): BH3-interacting domain death agonist isoform X2 [K04726]
  BCL2L11 (100399968): bcl-2-like protein 11 isoform X16 [K16341]
  BCL2 (100408947): apoptosis regulator Bcl-2 [K02161]
  BAX (100391322): apoptosis regulator BAX isoform X1 [K02159]
  BAK1 (100387945): bcl-2 homologous antagonist/killer [K14021]
  108593648: cytochrome c [K08738]
  108593819: cytochrome c [K08738]
  108593835: cytochrome c [K08738]
  108588095: cytochrome c [K08738]
  100406761: cytochrome c [K08738]
  CYCS (100401718): cytochrome c [K08738]
  100413276: cytochrome c [K08738]
  108591937: cytochrome c [K08738]
  108592162: cytochrome c [K08738]
  108591932: cytochrome c [K08738]
  APAF1 (100403825): apoptotic protease-activating factor 1 isoform X1 [K02084]
  CASP9 (100409028): caspase-9 isoform X3 [K04399; EC 3.4.22.62]
  CASP3 (100387570): caspase-3 isoform X2 [K02187; EC 3.4.22.56]
  100409044: T cell receptor alpha chain V region [K10784]
  100896987: T-cell receptor beta chain V region [K10785]
  100896470: T-cell receptor beta chain V region [K10785]
  CD3E (100403944): T-cell surface glycoprotein CD3 epsilon chain precursor [K06451]
  CD3G (100404679): T-cell surface glycoprotein CD3 gamma chain [K06452]
  CD3D (100404313): T-cell surface glycoprotein CD3 delta chain isoform X2 [K06450]
  CD247 (100896810): T-cell surface glycoprotein CD3 zeta chain isoform X1 [K06453]
  PSMC2 (100400663): 26S proteasome regulatory subunit 7 [K03061]
  PSMC1 (100389462): 26S proteasome regulatory subunit 4 [K03062]
  PSMC4 (100387347): LOW QUALITY PROTEIN: 26S proteasome regulatory subunit 6B [K03063]
  PSMC6 (100395251): 26S proteasome regulatory subunit 10B isoform X1 [K03064]
  100402042: 26S proteasome regulatory subunit T4 [K03064]
  PSMC3 (100391982): 26S proteasome regulatory subunit 6A isoform X1 [K03065]
  PSMC5 (100392176): 26S proteasome regulatory subunit 8 isoform X1 [K03066]
  PSMD2 (100399255): 26S proteasome non-ATPase regulatory subunit 2 [K03028]
  PSMD1 (100394142): 26S proteasome non-ATPase regulatory subunit 1 isoform X1 [K03032]
  100395546: 26S proteasome regulatory subunit N2 [K03032]
  PSMD3 (100412477): 26S proteasome non-ATPase regulatory subunit 3 [K03033]
  PSMD12 (100403059): 26S proteasome non-ATPase regulatory subunit 12 isoform X1 [K03035]
  100387732: 26S proteasome regulatory subunit N5 [K03035]
  PSMD11 (100386531): 26S proteasome non-ATPase regulatory subunit 11 [K03036]
  PSMD6 (100414464): 26S proteasome non-ATPase regulatory subunit 6 [K03037]
  PSMD7 (100406192): 26S proteasome non-ATPase regulatory subunit 7 [K03038]
  PSMD13 (100415274): 26S proteasome non-ATPase regulatory subunit 13 isoform X1 [K03039]
  PSMD4 (100896765): 26S proteasome non-ATPase regulatory subunit 4 isoform X5 [K03029]
  PSMD14 (100394741): 26S proteasome non-ATPase regulatory subunit 14 isoform X1 [K03030]
  100404346: 26S proteasome non-ATPase regulatory subunit 14-like [K03030]
  PSMD8 (100388798): 26S proteasome non-ATPase regulatory subunit 8 isoform X1 [K03031]
  ADRM1 (100389162): proteasomal ubiquitin receptor ADRM1 isoform X1 [K06691]
  SEM1 (100400302): 26S proteasome complex subunit SEM1 isoform X1 [K10881]
  TAP1 (100407051): antigen peptide transporter 1 [K05653; EC 7.4.2.14]
  TAP2 (100406316): antigen peptide transporter 2 isoform X1 [K05654; EC 7.4.2.14]
  TAPBP (100409944): tapasin isoform X1 [K08058]
  PDIA3 (100395129): protein disulfide-isomerase A3 [K08056; EC 5.3.4.1]
  CALR (100401971): calreticulin [K08057]
  100406240: saoe class I histocompatibility antigen, A alpha chain isoform X1 [K06751]
  100398361: patr class I histocompatibility antigen, CH28 alpha chain isoform X3 [K06751]
  100405128: patr class I histocompatibility antigen, A-126 alpha chain isoform X1 [K06751]
  100399078: patr class I histocompatibility antigen, A-126 alpha chain isoform X3 [K06751]
  100411069: patr class I histocompatibility antigen, A-126 alpha chain isoform X6 [K06751]
  100388209: patr class I histocompatibility antigen, A-126 alpha chain isoform X1 [K06751]
  CAJA-E (100387811): patr class I histocompatibility antigen, alpha chain E precursor [K06751]
  118151094: saoe class I histocompatibility antigen, A alpha chain [K06751]
  B2M (100404307): beta-2-microglobulin isoform X2 [K08055]
  SNW1 (100405519): SNW domain-containing protein 1 [K06063]
  SIN3A (100404916): paired amphipathic helix protein Sin3a [K11644]
  HDAC2 (100402327): LOW QUALITY PROTEIN: histone deacetylase 2 [K06067; EC 3.5.1.98]
  HDAC1 (100399690): histone deacetylase 1 isoform X2 [K06067; EC 3.5.1.98]
  100401228: LOW QUALITY PROTEIN: histone deacetylase 1-like [K06067; EC 3.5.1.98]
  NCOR2 (100388955): nuclear receptor corepressor 2 isoform X1 [K06065]
  SAP30L (100386716): histone deacetylase complex subunit SAP30L isoform X1 [K19202]
  SAP30 (100401085): histone deacetylase complex subunit SAP30 isoform X1 [K19202]
  CIRSR (100392930): corepressor interacting with RBPJ 1 [K06066]
  RBPJL (100400742): recombining binding protein suppressor of hairless-like protein isoform X1 [K06053]
  RBPJ (100403762): recombining binding protein suppressor of hairless isoform X4 [K06053]
  HES1 (100398058): transcription factor HES-1 [K06054]
  FCER2 (100409349): low affinity immunoglobulin epsilon Fc receptor isoform X1 [K06468]
  RUNX3 (100390885): runt-related transcription factor 3 isoform X1 [K09279]
  MYC (100407754): myc proto-oncogene protein [K04377]
  USP7 (100410859): ubiquitin carboxyl-terminal hydrolase 7 isoform X1 [K11838; EC 3.4.19.12]
  MDM2 (100415620): E3 ubiquitin-protein ligase Mdm2 isoform X1 [K06643; EC 2.3.2.27]
  LOC100396301 (100396301): E3 ubiquitin-protein ligase Mdm2-like isoform X1 [K06643; EC 2.3.2.27]
  TP53 (100415710): cellular tumor antigen p53 isoform X1 [K04451]
  CDKN1A (100894215): cyclin-dependent kinase inhibitor 1 [K06625]
  GADD45B (100412572): growth arrest and DNA damage-inducible protein GADD45 beta [K04402]
  GADD45G (100405303): growth arrest and DNA damage-inducible protein GADD45 gamma [K04402]
  GADD45A (100394399): growth arrest and DNA damage-inducible protein GADD45 alpha isoform X1 [K04402]
  DDB2 (100390419): DNA damage-binding protein 2 isoform X1 [K10140]
  POLK (100403269): DNA polymerase kappa isoform X1 [K03511; EC 2.7.7.7]
  TRAF5 (100388423): TNF receptor-associated factor 5 isoform X3 [K09849]
  PIK3CA (100403494): phosphatidylinositol 4,5-bisphosphate 3-kinase catalytic subunit alpha isoform [K00922; EC 2.7.1.153]
  PIK3CB (100391655): phosphatidylinositol 4,5-bisphosphate 3-kinase catalytic subunit beta isoform isoform X2 [K00922; EC 2.7.1.153]
  PIK3CD (100398849): phosphatidylinositol 4,5-bisphosphate 3-kinase catalytic subunit delta isoform isoform X1 [K00922; EC 2.7.1.153]
  PIK3R2 (100406689): phosphatidylinositol 3-kinase regulatory subunit beta [K02649]
  PIK3R1 (100392639): phosphatidylinositol 3-kinase regulatory subunit alpha isoform X2 [K02649]
  PIK3R3 (100414659): phosphatidylinositol 3-kinase regulatory subunit gamma isoform X2 [K02649]
  AKT1 (100404447): RAC-alpha serine/threonine-protein kinase isoform X1 [K04456; EC 2.7.11.1]
  AKT3 (100399039): RAC-gamma serine/threonine-protein kinase isoform X6 [K04456; EC 2.7.11.1]
  AKT2 (100388080): RAC-beta serine/threonine-protein kinase isoform X1 [K04456; EC 2.7.11.1]
  MAP3K14 (100401112): mitogen-activated protein kinase kinase kinase 14 isoform X1 [K04466; EC 2.7.11.25]
  RELB (100403406): transcription factor RelB isoform X1 [K09253]
  NFKB2 (100395882): nuclear factor NF-kappa-B p100 subunit isoform X1 [K04469]
  TRADD (100401347): tumor necrosis factor receptor type 1-associated DEATH domain protein isoform X3 [K03171]
  NFKBIB (100408512): NF-kappa-B inhibitor beta isoform X1 [K02581]
  NFKBIE (100393268): NF-kappa-B inhibitor epsilon [K05872]
  MAP2K4 (100386168): dual specificity mitogen-activated protein kinase kinase 4 isoform X2 [K04430; EC 2.7.12.2]
  MAP2K7 (100412930): dual specificity mitogen-activated protein kinase kinase 7 isoform X1 [K04431; EC 2.7.12.2]
  MAPK8 (100392721): mitogen-activated protein kinase 8 isoform X1 [K04440; EC 2.7.11.24]
  MAPK9 (100387686): mitogen-activated protein kinase 9 isoform X1 [K04440; EC 2.7.11.24]
  MAPK10 (100390109): mitogen-activated protein kinase 10 isoform X7 [K04440; EC 2.7.11.24]
  TRAF2 (100404226): TNF receptor-associated factor 2 [K03173; EC 2.3.2.27]
  RIPK1 (100415562): receptor-interacting serine/threonine-protein kinase 1 isoform X1 [K02861; EC 2.7.11.1]
  MAP2K3 (100398593): dual specificity mitogen-activated protein kinase kinase 3 isoform X2 [K04432; EC 2.7.12.2]
  MAP2K6 (100397389): dual specificity mitogen-activated protein kinase kinase 6 isoform X3 [K04433; EC 2.7.12.2]
  MAPK11 (100396611): mitogen-activated protein kinase 11 [K04441; EC 2.7.11.24]
  MAPK12 (100396967): mitogen-activated protein kinase 12 [K04441; EC 2.7.11.24]
  MAPK14 (100404377): mitogen-activated protein kinase 14 isoform X2 [K04441; EC 2.7.11.24]
  MAPK13 (100405093): mitogen-activated protein kinase 13 isoform X1 [K04441; EC 2.7.11.24]
  JUN (100400411): transcription factor Jun [K04448]
  ENTPD8 (100386711): ectonucleoside triphosphate diphosphohydrolase 8 isoform X5 [K01510; EC 3.6.1.5]
  ENTPD3 (100399270): ectonucleoside triphosphate diphosphohydrolase 3 isoform X1 [K01510; EC 3.6.1.5]
  CD40 (100385800): tumor necrosis factor receptor superfamily member 5 precursor [K03160]
  CD44 (100390910): CD44 antigen isoform X17 [K06256]
  ITGAL (100390790): integrin alpha-L isoform X1 [K05718]
  CD58 (100401521): lymphocyte function-associated antigen 3 isoform X3 [K06492]
  ICAM1 (100393866): intercellular adhesion molecule 1 [K06490]
  VIM (100408168): vimentin [K07606]
  TNFAIP3 (100397002): tumor necrosis factor alpha-induced protein 3 isoform X2 [K11859; EC 3.4.19.12]
  JAK3 (100397491): tyrosine-protein kinase JAK3 isoform X1 [K11218; EC 2.7.10.2]
  STAT3 (100389282): signal transducer and activator of transcription 3 isoform X1 [K04692]
  LYN (100390096): tyrosine-protein kinase Lyn isoform X1 [K05854; EC 2.7.10.2]
  SYK (100394657): tyrosine-protein kinase SYK isoform X1 [K05855; EC 2.7.10.2]
  NEDD4 (100386326): E3 ubiquitin-protein ligase NEDD4 isoform X5 [K10591; EC 2.3.2.26]
  RAC1 (100404109): ras-related C3 botulinum toxin substrate 1 isoform X1 [K04392]
  100895294: LOW QUALITY PROTEIN: ras-related C3 botulinum toxin substrate 1-like [K04392]
  LOC103793556 (103793556): immunoglobulin heavy variable 1-18 [K06856]
  BTK (100406337): tyrosine-protein kinase BTK isoform X1 [K07370; EC 2.7.10.2]
  BLNK (100397439): B-cell linker protein isoform X1 [K07371]
  PLCG2 (100390347): 1-phosphatidylinositol 4,5-bisphosphate phosphodiesterase gamma-2 [K05859; EC 3.1.4.11]
  SKP2 (100393248): S-phase kinase-associated protein 2 isoform X2 [K03875]
  CDKN1B (100387508): cyclin-dependent kinase inhibitor 1B [K06624]
  CCND1 (103796419): G1/S-specific cyclin-D1 [K04503]
  CCND2 (100390172): G1/S-specific cyclin-D2 [K10151]
  CCND3 (100408249): G1/S-specific cyclin-D3 isoform X1 [K10152]
  CDK4 (100408304): cyclin-dependent kinase 4 [K02089; EC 2.7.11.22]
  CDK6 (100385604): cyclin-dependent kinase 6 isoform X1 [K02091; EC 2.7.11.22]
  CCNA2 (100388293): cyclin-A2 [K06627]
  CCNA1 (100393051): cyclin-A1 isoform X2 [K06627]
  CCNE1 (100396520): G1/S-specific cyclin-E1 isoform X1 [K06626]
  CCNE2 (100403750): G1/S-specific cyclin-E2 isoform X1 [K06626]
  CDK2 (100398703): cyclin-dependent kinase 2 [K02206; EC 2.7.11.22]
  RB1 (100397928): retinoblastoma-associated protein isoform X1 [K06618]
  E2F1 (100414261): transcription factor E2F1 [K17454]
  E2F2 (100414776): transcription factor E2F2 [K09389]
  E2F3 (100390235): transcription factor E2F3 isoform X4 [K06620]

Compounds on the reference map, across all species:
Calcium cation; D-myo-Inositol 1,4,5-trisphosphate; Phosphatidylinositol-3,4,5-trisphosphate

Related pathways:
  Proteasome; MAPK signaling pathway; Calcium signaling pathway; NF-kappa B signaling pathway; Cell cycle; p53 signaling pathway; Apoptosis; Antigen processing and presentation; Toll-like receptor signaling pathway; RIG-I-like receptor signaling pathway; JAK-STAT signaling pathway; B cell receptor signaling pathway
